MapMan bin: Protein translocation > nucleus > nucleocytoplasmic transport > nuclear pore complex (NPC) > central subcomplex > nucleoporin (NUP35)
Species: Cucumis sativus L.
Database: MapMan bin assignment (PLAZA 5.0)
Identifier: 23.5.1.1.6.5
Parent bin: Protein translocation > nucleus > nucleocytoplasmic transport > nuclear pore complex (NPC) > central subcomplex

Genes assigned to this bin (1):
- CsaV3_7G035410
